Fatty acid biosynthesis - Aeropyrum pernix
KEGG pathway ape00061
Organism: Aeropyrum pernix (Prokaryotes > Archaea > Thermoproteota > Aeropyrum)
Genes are placed on KEGG's reference pathway by orthology. The organism may not use every step.
Class: Metabolism > Lipid metabolism

[Reactions]
  Acetoacetyl-[acp] <=> (3R)-3-Hydroxybutanoyl-[acyl-carrier protein]. (3R)-3-Hydroxybutanoyl-[acyl-carrier protein] + NADP+ <=> Acetoacetyl-[acp] + NADPH + H+ (R04533, EC 1.1.1.100). Catalysed by 3-oxoacyl-[acyl-carrier protein] reductase: APE_0912, fabG (APE_2503.1).
  3-Oxohexanoyl-[acp] <=> (3R)-3-Hydroxyhexanoyl-[acyl-carrier protein]. (3R)-3-Hydroxyhexanoyl-[acyl-carrier protein] + NADP+ <=> 3-Oxohexanoyl-[acp] + NADPH + H+ (R04953, EC 1.1.1.100). Catalysed by 3-oxoacyl-[acyl-carrier protein] reductase: APE_0912, fabG.
  3-Oxooctanoyl-[acp] <=> (3R)-3-Hydroxyoctanoyl-[acyl-carrier protein]. (3R)-3-Hydroxyoctanoyl-[acyl-carrier protein] + NADP+ <=> 3-Oxooctanoyl-[acp] + NADPH + H+ (R04536, EC 1.1.1.100). Catalysed by 3-oxoacyl-[acyl-carrier protein] reductase: APE_0912, fabG.
  3-Oxodecanoyl-[acp] <=> (3R)-3-Hydroxydecanoyl-[acyl-carrier protein]. (3R)-3-Hydroxydecanoyl-[acyl-carrier protein] + NADP+ <=> 3-Oxodecanoyl-[acp] + NADPH (R04534, EC 1.1.1.100). Catalysed by 3-oxoacyl-[acyl-carrier protein] reductase: APE_0912, fabG.
  3-Oxododecanoyl-[acp] <=> (3R)-3-Hydroxydodecanoyl-[acyl-carrier protein]. (3R)-3-Hydroxydodecanoyl-[acyl-carrier protein] + NADP+ <=> 3-Oxododecanoyl-[acp] + NADPH + H+ (R04964, EC 1.1.1.100). Catalysed by 3-oxoacyl-[acyl-carrier protein] reductase: APE_0912, fabG.
  3-Oxotetradecanoyl-[acp] <=> (3R)-3-Hydroxytetradecanoyl-[acyl-carrier protein]. (3R)-3-Hydroxytetradecanoyl-[acyl-carrier protein] + NADP+ <=> 3-Oxotetradecanoyl-[acp] + NADPH + H+ (R04566, EC 1.1.1.100). Catalysed by 3-oxoacyl-[acyl-carrier protein] reductase: APE_0912, fabG.
  3-Oxohexadecanoyl-[acp] <=> (3R)-3-Hydroxypalmitoyl-[acyl-carrier protein]. (3R)-3-Hydroxypalmitoyl-[acyl-carrier protein] + NADP+ <=> 3-Oxohexadecanoyl-[acp] + NADPH + H+ (R04543, EC 1.1.1.100). Catalysed by 3-oxoacyl-[acyl-carrier protein] reductase: APE_0912, fabG.
  Hexadecanoic acid => Palmitoyl-CoA. ATP + Hexadecanoic acid + CoA <=> AMP + Palmitoyl-CoA + Diphosphate (R01280, EC 6.2.1.3). Catalysed by long-chain-fatty-acid---CoA ligase: APE_1307, APE_1310, fadD (APE_2284.1).
  3-Oxoacyl-[acyl-carrier protein] <=> (3R)-3-Hydroxyacyl-[acyl-carrier protein]. (3R)-3-Hydroxyacyl-[acyl-carrier protein] + NADP+ <=> 3-Oxoacyl-[acyl-carrier protein] + NADPH + H+ (R02767, EC 1.1.1.100). Catalysed by 3-oxoacyl-[acyl-carrier protein] reductase: APE_0912, fabG.
  3-Oxostearoyl-[acp] <=> (3R)-3-Hydroxyoctadecanoyl-[acyl-carrier protein]. 3-Oxostearoyl-[acp] + NADPH + H+ <=> (3R)-3-Hydroxyoctadecanoyl-[acyl-carrier protein] + NADP+ (R07763, EC 1.1.1.100). Catalysed by 3-oxoacyl-[acyl-carrier protein] reductase: APE_0912, fabG.
  Long-chain fatty acid => Long-chain acyl-CoA. ATP + Long-chain fatty acid + CoA <=> AMP + Diphosphate + Long-chain acyl-CoA (R00390, EC 6.2.1.3). Catalysed by long-chain-fatty-acid---CoA ligase: APE_1307, APE_1310, fadD.

[Modules complete in this genome]
  beta-Oxidation, acyl-CoA synthesis (M00086)
